A KEGG organism pathway
Organism: Shewanella benthica (Prokaryotes > Bacteria > other Gammaproteobacteria > Shewanella)
Derived from the reference map by orthology, which does not show that the pathway is active here.

[Reactions]
  D-Glucose 1-phosphate => dTDP-glucose. dTTP + D-Glucose 1-phosphate <=> Diphosphate + dTDP-glucose (R02328, EC 2.7.7.24). Catalysed by glucose-1-phosphate thymidylyltransferase: rmlA (SHEWBE_3481), rmlA (SHEWBE_3522).
  dTDP-glucose => dTDP-4-oxo-6-deoxy-D-glucose. dTDP-glucose <=> dTDP-4-oxo-6-deoxy-D-glucose + H2O (R06513, EC 4.2.1.46). Catalysed by dTDP-glucose 4,6-dehydratase: rmlB (SHEWBE_3523), rmlB (SHEWBE_0687).

[Compounds on the reference map, across all species]
D-Glucose 1-phosphate; dTDP-glucose; dTDP-4-amino-4,6-dideoxy-D-glucose; Acarbose; dTDP-4-oxo-6-deoxy-D-glucose; Validamycin A; 2-epi-5-epi-Valiolone; 2-epi-5-epi-Valiolone 7-phosphate; 5-epi-Valiolone 7-phosphate; 5-epi-Valiolone; 2-Keto-5-epi-valiolone; Valienone; Valienone 7-phosphate; Salbostatin; Cetoniacytone A; Validoxylamine A; alpha-D-Sedoheptulopyranose 7-phosphate; Acarbose 7IV-phosphate; 5-epi-Valiolol 7-phosphate; 1-epi-Valienol 7-phosphate; 1,7-Diphospho-1-epi-valienol; NDP-1-epi-valienol 7-phosphate; dTDP-acarviose-7-phosphate; 1-epi-Valienol 1-phosphate; NDP-1-epi-valienol; Salbostatin 6'-phosphate; Validamine 7-phosphate; Validone 7-phosphate; Validoxylamine A 7'-phosphate; 2-Amino-5-epi-valiolone; 2-Aminovalienone; Cetoniacytone B; Validamycin B; Valienol 1-phosphate; GDP-valienol; Valienol 7-phosphate

This pathway is Acarbose and validamycin biosynthesis - Shewanella benthica.
KEGG pathway sbk00525
Class: Metabolism > Biosynthesis of other secondary metabolites

[Related pathways]
  Pentose phosphate pathway; Amino sugar and nucleotide sugar metabolism
